EMBL GEMs Desulfomonile tiedjei DSM 6799: Riboflavin metabolism
Organism: Desulfomonile tiedjei DSM 6799
3 reactions and 2 genes.
The model file names no subsystems; reactions are grouped by the subsystem or pathway that their identifiers have in BiGG, VMH, KEGG or MetaCyc, so a group may be only a fragment of its pathway.

- FMN + H2O -> Phosphate + Riboflavin in the cytosol. ACP1 FMN (EC 3.1.3.2), encoded by WP_014811401.1.
- GTP + 3 H2O -> Formate + 2 H+ + Diphosphate + 2 5 Diamino 6 hydroxy 4 5 phosphoribosylamino pyrimidine in the cytosol. GTP cyclohydrolase II, no gene assigned.
- H+ + H2O + 2 5 Diamino 6 hydroxy 4 5 phosphoribosylamino pyrimidine -> 5-Amino-6-(5'-phosphoribosylamino)uracil + Ammonium in the cytosol. Diaminohydroxyphosphoribosylaminopyrimidine deaminase, encoded by WP_083846636.1.